L-methionine biosynthesis via salvage pathway in Campylobacter ureolyticus ACS-301-V-Sch3b

Class: Amino-acid biosynthesis. Proteins placed by automatic annotation (unreviewed entries).

Other members. Genes: HMPREF9309_01517 (S3XQ15)
